N-acetylneuraminate degradation in Porphyromonas somerae

Class: Amino-sugar metabolism. Proteins placed by automatic annotation (unreviewed entries).

Sub-pathway: D-fructose 6-phosphate from N-acetylneuraminate
Step 5 of 5: glucosamine-6-phosphate deaminase (EC 3.5.99.6). Genes: nagB (HMPREF3185_01209, A0A134B7Y0)
  alpha-D-glucosamine 6-phosphate + H2O = beta-D-fructose 6-phosphate + NH4(+) [RHEA:12172]
